# Butanoate metabolism - Oleiharenicola sp. Vm1
KEGG pathway olv00650
Organism: Oleiharenicola sp. Vm1 (Prokaryotes > Bacteria > Verrucomicrobiota > Oleiharenicola)
The steps and any description are KEGG's general ones. This genome's genes are matched to them by orthology.
Only part of this genome's gene assignments is listed here.
Class: Metabolism > Carbohydrate metabolism

## Reactions
  Pyruvate => (S)-2-Acetolactate. (S)-2-Acetolactate + CO2 <=> 2 Pyruvate (R00226, EC 2.2.1.6). Catalysed by acetolactate synthase I/III small subunit: ilvN (ACMYLB_07850).
  Pyruvate => Acetyl-CoA. 2 Reduced ferredoxin + Acetyl-CoA + CO2 + 2 H+ <=> 2 Oxidized ferredoxin + Pyruvate + CoA (R01196, EC 1.2.7.1). Catalysed by pyruvate-ferredoxin/flavodoxin oxidoreductase: nifJ (ACMYLB_08095).
